NAD(+) biosynthesis in Streptomyces lunaelactis

Class: Cofactor biosynthesis. Proteins placed by automatic annotation (unreviewed entries).

Sub-pathway: iminoaspartate from L-aspartate (oxidase route)
Step 1 of 1: L-aspartate oxidase (EC 1.4.3.16). Genes: SLUN_22510 (A0A2R4TEN9)
  L-aspartate + O2 = iminosuccinate + H2O2 [RHEA:25876]

Sub-pathway: nicotinate D-ribonucleotide from nicotinate
Step 1 of 1: nicotinate phosphoribosyltransferase (EC 6.3.4.21). Genes: SLUN_14920 (A0A2R4TEF1)
  5-phospho-alpha-D-ribose 1-diphosphate + nicotinate + ATP + H2O = nicotinate beta-D-ribonucleotide + ADP + phosphate + diphosphate [RHEA:36163]

Sub-pathway: quinolinate from L-kynurenine
Step 2 of 3: kynureninase (EC 3.7.1.3). Genes: kynU (SLUN_21505, A0A2R4T5J7)
  L-kynurenine + H2O = anthranilate + L-alanine + H(+) [RHEA:16813]
  3-hydroxy-L-kynurenine + H2O = 3-hydroxyanthranilate + L-alanine + H(+) [RHEA:25143]

Sub-pathway: quinolinate from iminoaspartate
Step 1 of 1: quinolinate synthase (EC 2.5.1.72). Genes: nadA (SLUN_10590, A0A2R4T0E9)
  iminosuccinate + dihydroxyacetone phosphate = quinolinate + phosphate + 2 H2O + H(+) [RHEA:25888]

Sub-pathway: nicotinate D-ribonucleotide from quinolinate
Step 1 of 1: nicotinate-nucleotide diphosphorylase (carboxylating) (EC 2.4.2.19). Genes: SLUN_22515 (A0A2R4T607)
  nicotinate beta-D-ribonucleotide + CO2 + diphosphate = quinolinate + 5-phospho-alpha-D-ribose 1-diphosphate + 2 H(+) [RHEA:12733]

Sub-pathway: deamido-NAD(+) from nicotinate D-ribonucleotide
Step 1 of 1: nicotinate-nucleotide adenylyltransferase (EC 2.7.7.18). Genes: nadD (SLUN_13085, A0A2R4T1H9)
  nicotinate beta-D-ribonucleotide + ATP + H(+) = deamido-NAD(+) + diphosphate [RHEA:22860]

Sub-pathway: NAD(+) from deamido-NAD(+) (L-Gln route)
Step 1 of 1: NAD(+) synthase (glutamine-hydrolyzing) (EC 6.3.5.1). Genes: nadE (SLUN_11115, A0A2R4T0J5)
  deamido-NAD(+) + L-glutamine + ATP + H2O = L-glutamate + AMP + diphosphate + NAD(+) + H(+) [RHEA:24384]
